Organism: Pseudomonas asplenii. Proteins placed by automatic annotation (unreviewed entries).

Sub-pathway: dUMP from dCTP (dUTP route)
Step 1 of 2: dCTP deaminase (EC 3.5.4.13). Genes: dcd (PF66_00132, A0A0N0E632)
  dCTP + H2O + H(+) = dUTP + NH4(+) [RHEA:22680]
Step 2 of 2: dUTP diphosphatase (EC 3.6.1.23). Genes: dut (PF66_03811, A0A0N0E3E5), dut (SAMN05216598_1645, A0A1H6LLE6)
  dUTP + H2O = dUMP + diphosphate + H(+) [RHEA:10248]

Not placed at a step:
Other members. Genes: dcd (SAMN05216598_2660, A0ACD6AXW7)

Pathway: dUMP biosynthesis (pyrimidine metabolism) in Pseudomonas asplenii.
